One carbon pool by folate - Saccharothrix syringae
KEGG pathway ssyi00670
Organism: Saccharothrix syringae (Prokaryotes > Bacteria > Actinomycetota > Saccharothrix)
Derived from the reference map by orthology, which does not show that the pathway is active here.
Class: Metabolism > Metabolism of cofactors and vitamins

## Methionine degradation (module M00035, complete in this genome)
(1) L-Methionine => S-Adenosyl-L-methionine. Orthophosphate + Diphosphate + S-Adenosyl-L-methionine <=> ATP + L-Methionine + H2O (R00177, EC 2.5.1.6). Catalysed by S-adenosylmethionine synthetase: EKG83_35885.
(2) S-Adenosyl-L-methionine => S-Adenosyl-L-homocysteine. S-Adenosyl-L-methionine + DNA cytosine <=> S-Adenosyl-L-homocysteine + 5-Methylcytosine in DNA (R04858, EC 2.1.1.37). Catalysed by DNA (cytosine-5)-methyltransferase 1: EKG83_01040, EKG83_05280, EKG83_06170, EKG83_09705.
(3) S-Adenosyl-L-homocysteine => L-Homocysteine. S-Adenosyl-L-homocysteine + H2O <=> Adenosine + L-Homocysteine (R00192, EC 3.13.2.1). Catalysed by adenosylhomocysteinase: EKG83_42325.
(4) L-Serine + L-Homocysteine => L-Cystathionine. L-Serine + L-Homocysteine <=> L-Cystathionine + H2O (R01290, EC 4.2.1.22). Catalysed by cystathionine beta-synthase: EKG83_03690.

## C1-unit interconversion, prokaryotes (module M00140, partly present)
(1) Tetrahydrofolate <=> 5,10-Methylenetetrahydrofolate. 5,10-Methylenetetrahydrofolate + Glycine + H2O <=> Tetrahydrofolate + L-Serine (R00945, EC 2.1.2.1). Catalysed by glycine hydroxymethyltransferase: EKG83_19975, EKG83_23750, EKG83_38155.
(2) 5,10-Methylenetetrahydrofolate <=> 5,10-Methenyltetrahydrofolate. 5,10-Methylenetetrahydrofolate + NADP+ <=> 5,10-Methenyltetrahydrofolate + NADPH (R01220, EC 1.5.1.5). Catalysed by methylenetetrahydrofolate dehydrogenase (NADP+) / methenyltetrahydrofolate cyclohydrolase: EKG83_43370.
(3) 5,10-Methenyltetrahydrofolate <=> 10-Formyltetrahydrofolate. 5,10-Methenyltetrahydrofolate + H2O <=> 10-Formyltetrahydrofolate + H+ (R01655, EC 3.5.4.9). Catalysed by methylenetetrahydrofolate dehydrogenase (NADP+) / methenyltetrahydrofolate cyclohydrolase: EKG83_43370.
(4) 10-Formyltetrahydrofolate <=> Tetrahydrofolate. Reaction R00943. No gene is listed for this step.

## Further reactions
  L-Cystathionine => L-Cysteine. L-Cystathionine + H2O <=> L-Cysteine + Ammonia + 2-Oxobutanoate (R01001, EC 4.4.1.1). Catalysed by cystathionine gamma-lyase: EKG83_40170.
  Betaine aldehyde => Betaine. Betaine aldehyde + NAD+ + H2O <=> Betaine + NADH + 2 H+ (R02565, EC 1.2.1.8). Catalysed by betaine-aldehyde dehydrogenase: EKG83_31745.
  Betaine aldehyde => Betaine. Betaine aldehyde + NADP+ + H2O <=> Betaine + NADPH + 2 H+ (R02566, EC 1.2.1.8). Catalysed by betaine-aldehyde dehydrogenase: EKG83_31745.
  5-Methyltetrahydrofolate <=> Tetrahydrofolate. 5-Methyltetrahydrofolate + L-Homocysteine <=> Tetrahydrofolate + L-Methionine (R00946, EC 2.1.1.13). Catalysed by 5-methyltetrahydrofolate--homocysteine methyltransferase: EKG83_12470.
  Tetrahydrofolate <=> 5,10-Methylenetetrahydrofolate. [Protein]-S8-aminomethyldihydrolipoyllysine + Tetrahydrofolate <=> Dihydrolipoylprotein + 5,10-Methylenetetrahydrofolate + Ammonia (R04125, EC 2.1.2.10). Catalysed by glycine cleavage system T protein (aminomethyltransferase): gcvT (EKG83_38160).
  5,10-Methylenetetrahydrofolate <=> Tetrahydrofolate. 5,10-Methylenetetrahydrofolate + dUMP + NADPH + H+ <=> Tetrahydrofolate + dTMP + NADP+ (R06613, EC 2.1.1.148). Catalysed by thymidylate synthase (FAD): EKG83_39020.
  5,10-Methylenetetrahydrofolate => 5-Methyltetrahydrofolate. 5-Methyltetrahydrofolate + NAD+ <=> 5,10-Methylenetetrahydrofolate + NADH + H+ (R07168, EC 1.5.1.54). Catalysed by methylenetetrahydrofolate reductase (NADH): EKG83_08155.
  5,10-Methenyltetrahydrofolate => Folinic acid. Folinic acid <=> 5,10-Methenyltetrahydrofolate + H2O (R02300, EC 2.1.2.10). Catalysed by glycine cleavage system T protein (aminomethyltransferase): gcvT.
  Folinic acid => 5,10-Methenyltetrahydrofolate. ATP + Folinic acid + H+ <=> ADP + Orthophosphate + 5,10-Methenyltetrahydrofolate (R02301, EC 6.3.3.2). Catalysed by 5-formyltetrahydrofolate cyclo-ligase: EKG83_03275.
  5,10-Methenyltetrahydrofolate => Tetrahydrofolate. 5'-Phosphoribosylglycinamide + 5,10-Methenyltetrahydrofolate + H2O <=> 5'-Phosphoribosyl-N-formylglycinamide + Tetrahydrofolate (R04326, EC 2.1.2.2). Catalysed by phosphoribosylglycinamide formyltransferase 1: EKG83_43415.
  10-Formyltetrahydrofolate => Tetrahydrofolate. 10-Formyltetrahydrofolate + H2O <=> Formate + Tetrahydrofolate (R00944, EC 3.5.1.10). Catalysed by formyltetrahydrofolate deformylase: purU (EKG83_44810).
  10-Formyltetrahydrofolate <=> Tetrahydrofolate. 10-Formyltetrahydrofolate + 5'-Phosphoribosylglycinamide <=> Tetrahydrofolate + 5'-Phosphoribosyl-N-formylglycinamide (R04325, EC 2.1.2.2). Catalysed by phosphoribosylglycinamide formyltransferase 1: EKG83_43415.
  10-Formyltetrahydrofolate <=> Tetrahydrofolate. 10-Formyltetrahydrofolate + 1-(5'-Phosphoribosyl)-5-amino-4-imidazolecarboxamide <=> Tetrahydrofolate + 1-(5'-Phosphoribosyl)-5-formamido-4-imidazolecarboxamide (R04560, EC 2.1.2.3). Catalysed by phosphoribosylaminoimidazolecarboxamide formyltransferase / IMP cyclohydrolase: EKG83_43410.

## Other genes on the map
  gcvP (EKG83_36815): glycine dehydrogenase (aminomethyl-transferring) [K00281; EC 1.4.4.2]
  lpdA (EKG83_07840): dihydrolipoyl dehydrogenase [K00382; EC 1.8.1.4]
  lpdA (EKG83_41080): dihydrolipoyl dehydrogenase [K00382; EC 1.8.1.4]
  gcvH (EKG83_36840): glycine cleavage system protein GcvH [K02437]
  gcvH (EKG83_41900): glycine cleavage system protein GcvH [K02437]

## Compounds on the reference map, across all species
Tetrahydrofolate; 5,10-Methylenetetrahydrofolate; 10-Formyltetrahydrofolate; Dihydrofolate; 5-Methyltetrahydrofolate; 5,10-Methenyltetrahydrofolate; Folate; 5-Formiminotetrahydrofolate; Folinic acid

## Modules complete in this genome
  Methionine degradation (M00035)
  Cysteine biosynthesis, homocysteine + serine => cysteine (M00338)
  Glycine cleavage system (M00621)

## Related pathways
  Folate biosynthesis
